Urea degradation in Elstera cyanobacteriorum

Class: Nitrogen metabolism. Proteins placed by automatic annotation (unreviewed entries).

Sub-pathway: CO(2) and NH(3) from urea (urease route)
Step 1 of 1: urease (EC 3.5.1.5). Genes: ureB (CHR90_05515, A0A255XT38), ureA (CHR90_05525, A0A255XT54)
  urea + 2 H2O + H(+) = hydrogencarbonate + 2 NH4(+) [RHEA:20557]
